A KEGG organism pathway
Organism: Mandrillus leucophaeus (drill) (Eukaryotes > Animals > Mammals > Primates)
Projected from a reference pathway through KEGG orthologs, so not all of it need apply to this organism.

## Interactions and regulation (reference wiring, genes placed by orthology)
  KRAS activates PIK3CA group (PIK3CA, PIK3CD, PIK3CB, PIK3R3, PIK3R1, PIK3R2), BRAF/RAF1/ARAF and RALGDS group (RALGDS, RGL4, 105530438 [RALGDS], 105533469 [RALGDS], 105537592 [RALGDS], 105552366 [RALGDS]).
  BRAF/RAF1/ARAF activates MAP2K1 by phosphorylation.
  MAP2K1 activates MAPK3/MAPK1 and MAPK9/MAPK8/MAPK10 by phosphorylation.
  RALGDS group activates RALA/RALB.
  RALA/RALB activates RALBP1 and PLD2/PLD1.
  PLD2/PLD1 activates Phosphatidate.
  RALBP1 inhibits RAC1 group (RAC1, CDC42, RAC2, RAC3, 105546567 [RAC1]).
  Phosphatidylinositol-3,4,5-trisphosphate activates PIK3CA group, ARHGEF6 and AKT3/AKT1/AKT2.
  ARHGEF6 activates RAC2 group (RAC1, RAC2, RAC3, 105546567 [RAC1]).
  RAC2 group activates NFKB1/RELA.
  AKT3/AKT1/AKT2 activates CHUK/IKBKB/IKBKG by phosphorylation.
  AKT3/AKT1/AKT2 inhibits BAD and CASP9 by phosphorylation.
  BAD inhibits BCL2L1.
  CHUK/IKBKB/IKBKG activates NFKB1/RELA.
  TGFA activates EGFR.
  EGFR binds ERBB2.
  EGF activates EGFR.
  The complex of ERBB2 + EGFR activates JAK1.
  The complex of ERBB2 + EGFR acts indirectly on PIK3CA group.
  PIK3CA group activates Phosphatidylinositol-3,4,5-trisphosphate.
  AKT3/AKT1/AKT2 activates BCL2L1.
  AKT3/AKT1/AKT2 acts indirectly on NFKB1/RELA.
  AKT3/AKT1/AKT2 activates MTOR by phosphorylation.
  MTOR activates RPS6KB1/RPS6KB2.
  NFKB1/RELA induces expression of VEGFA.
  JAK1 activates STAT3 and STAT1 by phosphorylation.
  STAT1 induces expression of VEGFA.
  STAT3 induces expression of VEGFA.
  CDKN2A dissociates from CDK4/CDK6 (missing interaction).
  CDK4/CDK6 binds CCND1.
  TP53 has lost its interaction with CDKN1A, GADD45G/GADD45A/GADD45B, BAX, BAK1, DDB2 and POLK.
  The complex of CDK4/CDK6 + CCND1 phosphorylates RB1.
  RB1 dissociates from E2F1/E2F2/E2F3.
  TGFB1/TGFB2/TGFB3 activates the complex of TGFBR1 + TGFBR2.
  The complex of TGFBR1 + TGFBR2 activates SMAD2/SMAD3 by phosphorylation.
  SMAD2/SMAD3 binds SMAD4.
  TGFBR1 binds TGFBR2.
  BRCA2 binds RAD51.

## Genes
  PIK3CA (105539923): phosphatidylinositol 4,5-bisphosphate 3-kinase catalytic subunit alpha isoform [K00922; EC 2.7.1.153]
  PIK3CD (105549588): phosphatidylinositol 4,5-bisphosphate 3-kinase catalytic subunit delta isoform [K00922; EC 2.7.1.153]
  PIK3CB (105552763): phosphatidylinositol 4,5-bisphosphate 3-kinase catalytic subunit beta isoform [K00922; EC 2.7.1.153]
  PLD2 (105539968): phospholipase D2 isoform X1 [K01115; EC 3.1.4.4]
  PLD1 (105552590): phospholipase D1 [K01115; EC 3.1.4.4]
  CDK4 (105545589): cyclin-dependent kinase 4 isoform X1 [K02089; EC 2.7.11.22]
  CDK6 (105552568): cyclin-dependent kinase 6 [K02091; EC 2.7.11.22]
  BAD (105549098): bcl2-associated agonist of cell death [K02158]
  BAX (105539167): apoptosis regulator BAX isoform X1 [K02159]
  NFKB1 (105548314): nuclear factor NF-kappa-B p105 subunit isoform X1 [K02580]
  PIK3R3 (105531763): phosphatidylinositol 3-kinase regulatory subunit gamma isoform X1 [K02649]
  PIK3R1 (105543389): phosphatidylinositol 3-kinase regulatory subunit alpha isoform X1 [K02649]
  PIK3R2 (105547376): phosphatidylinositol 3-kinase regulatory subunit beta [K02649]
  POLK (105551317): DNA polymerase kappa [K03511; EC 2.7.7.7]
  EGF (105532399): pro-epidermal growth factor isoform X1 [K04357]
  EGFR (105529594): epidermal growth factor receptor [K04361; EC 2.7.10.1]
  BRAF (105550515): serine/threonine-protein kinase B-raf [K04365; EC 2.7.11.1]
  RAF1 (105542175): RAF proto-oncogene serine/threonine-protein kinase isoform X1 [K04366; EC 2.7.11.1]
  MAP2K1 (105530797): dual specificity mitogen-activated protein kinase kinase 1 [K04368; EC 2.7.12.2]
  MAPK3 (105541405): mitogen-activated protein kinase 3 isoform X1 [K04371; EC 2.7.11.24]
  MAPK1 (105544764): mitogen-activated protein kinase 1 [K04371; EC 2.7.11.24]
  TGFBR2 (105543507): TGF-beta receptor type-2 [K04388; EC 2.7.11.30]
  105546567: ras-related protein Rac1-like [K04392]
  RAC1 (105551438): ras-related C3 botulinum toxin substrate 1 [K04392]
  CDC42 (105546828): cell division control protein 42 homolog isoform X1 [K04393]
  CASP9 (105549432): caspase-9 isoform X1 [K04399; EC 3.4.22.62]
  GADD45G (105535934): growth arrest and DNA damage-inducible protein GADD45 gamma [K04402]
  GADD45A (105550104): growth arrest and DNA damage-inducible protein GADD45 alpha isoform X1 [K04402]
  GADD45B (105551969): growth arrest and DNA damage-inducible protein GADD45 beta isoform X1 [K04402]
  MAPK9 (105537274): mitogen-activated protein kinase 9 isoform X1 [K04440; EC 2.7.11.24]
  MAPK8 (105547365): mitogen-activated protein kinase 8 [K04440; EC 2.7.11.24]
  MAPK10 (105554734): mitogen-activated protein kinase 10 isoform X1 [K04440; EC 2.7.11.24]
  TP53 (105549866): cellular tumor antigen p53 isoform X1 [K04451]
  AKT3 (105540494): RAC-gamma serine/threonine-protein kinase isoform X1 [K04456; EC 2.7.11.1]
  AKT1 (105541755): RAC-alpha serine/threonine-protein kinase [K04456; EC 2.7.11.1]
  AKT2 (105542359): RAC-beta serine/threonine-protein kinase [K04456; EC 2.7.11.1]
  CHUK (105537745): inhibitor of nuclear factor kappa-B kinase subunit alpha [K04467; EC 2.7.11.10]
  RAD51 (105546163): DNA repair protein RAD51 homolog 1 isoform X1 [K04482]
  SMAD2 (105531149): mothers against decapentaplegic homolog 2 isoform X1 [K04500]
  SMAD4 (105531177): mothers against decapentaplegic homolog 4 [K04501]
  CCND1 (105544506): G1/S-specific cyclin-D1 [K04503]
  BCL2L1 (105539496): bcl-2-like protein 1 isoform X1 [K04570]
  TGFBR1 (105549297): TGF-beta receptor type-1 [K04674; EC 2.7.11.30]
  RPS6KB1 (105539063): ribosomal protein S6 kinase beta-1 isoform X1 [K04688; EC 2.7.11.1]
  RPS6KB2 (105544470): ribosomal protein S6 kinase beta-2 [K04688; EC 2.7.11.1]
  STAT3 (105552958): signal transducer and activator of transcription 3 [K04692]
  RELA (105528449): transcription factor p65 isoform X1 [K04735]
  ERBB2 (105553066): receptor tyrosine-protein kinase erbB-2 [K05083; EC 2.7.10.1]
  VEGFA (105544346): vascular endothelial growth factor A isoform X1 [K05448]
  ARHGEF6 (105549762): Rho guanine nucleotide exchange factor 6 [K05729]
  RB1 (105552849): retinoblastoma-associated protein [K06618]
  E2F3 (105552485): transcription factor E2F3 [K06620]
  CDKN2A (105533792): cyclin-dependent kinase inhibitor 2A [K06621]
  CDKN1A (105544234): LOW QUALITY PROTEIN: cyclin-dependent kinase inhibitor 1 [K06625]
  MTOR (105551388): serine/threonine-protein kinase mTOR [K07203; EC 2.7.11.1]
  IKBKB (105554929): inhibitor of nuclear factor kappa-B kinase subunit beta [K07209; EC 2.7.11.10]
  IKBKG (105534277): LOW QUALITY PROTEIN: NF-kappa-B essential modulator [K07210]
  KRAS (105550009): GTPase KRas [K07827]
  RALA (105534009): ras-related protein Ral-A [K07834]
  RALB (105542066): ras-related protein Ral-B isoform X1 [K07835]
  RAC2 (105538902): ras-related C3 botulinum toxin substrate 2 isoform X1 [K07860]
  RAC3 (105531520): ras-related C3 botulinum toxin substrate 3 [K07861]
  105530438: ral-GDS-related protein-like [K08732]
  105533469: LOW QUALITY PROTEIN: ral-GDS-related protein-like [K08732]
  105537592: ral-GDS-related protein-like [K08732]
  RALGDS (105542946): ral guanine nucleotide dissociation stimulator isoform X1 [K08732]
  RGL4 (105546073): ral-GDS-related protein [K08732]
  105552366: LOW QUALITY PROTEIN: ral-GDS-related protein-like [K08732]
  RALBP1 (105542375): RalA-binding protein 1 [K08773]
  TGFA (105529939): protransforming growth factor alpha isoform X1 [K08774]
  BRCA2 (105552218): breast cancer type 2 susceptibility protein [K08775]
  ARAF (105541693): serine/threonine-protein kinase A-Raf [K08845; EC 2.7.11.1]
  E2F2 (105538086): transcription factor E2F2 [K09389]
  DDB2 (105554817): DNA damage-binding protein 2 isoform X1 [K10140]
  JAK1 (105543512): tyrosine-protein kinase JAK1 [K11217; EC 2.7.10.2]
  STAT1 (105535217): signal transducer and activator of transcription 1-alpha/beta isoform X1 [K11220]
  TGFB1 (105542552): transforming growth factor beta-1 [K13375]
  TGFB2 (105544786): transforming growth factor beta-2 isoform X1 [K13376]
  TGFB3 (105540815): transforming growth factor beta-3 [K13377]
  BAK1 (105544178): bcl-2 homologous antagonist/killer isoform X1 [K14021]
  E2F1 (105528432): transcription factor E2F1 [K17454]
  SMAD3 (105530839): mothers against decapentaplegic homolog 3 isoform X1 [K23605]

The pathway described above: Pancreatic cancer - Mandrillus leucophaeus (drill)
KEGG pathway mleu05212
Class: Human Diseases > Cancer: specific types
